# Cell cycle organisation > cell cycle control > regulation > MuvB/DREAM regulatory complexes > component ALY

Organism: Setaria italica
Source: MapMan bin assignment (PLAZA 5.0)

Genes assigned to this bin (3):
- Seita.8G160000
- Seita.5G136900
- Seita.9G308900

Identifier: 13.1.2.1.1
Parent bin: Cell cycle organisation > cell cycle control > regulation > MuvB/DREAM regulatory complexes
